L-threonine degradation via oxydo-reductase pathway in Streptomyces parvus

Class: Amino-acid degradation. Proteins placed by automatic annotation (unreviewed entries).

Sub-pathway: glycine from L-threonine
Step 1 of 2: L-threonine 3-dehydrogenase (EC 1.1.1.103). Genes: tdh (FY004_12400, A0A5D4JIX5)
  L-threonine + NAD(+) = (2S)-2-amino-3-oxobutanoate + NADH + H(+) [RHEA:13161]
Step 2 of 2: glycine C-acetyltransferase (EC 2.3.1.29). Genes: kbl (FY004_12405, A0A5D4JJ70)
  glycine + acetyl-CoA = (2S)-2-amino-3-oxobutanoate + CoA [RHEA:20736]
